A KEGG organism pathway
Organism: Oscillibacter valericigenes (Prokaryotes > Bacteria > Clostridia > Oscillibacter)
Projected from a reference pathway through KEGG orthologs, so not all of it need apply to this organism.

Reactions:
* Deamino-NAD+ => NAD+. ATP + Deamino-NAD+ + L-Glutamine + H2O <=> AMP + Diphosphate + NAD+ + L-Glutamate (R00257, EC 6.3.5.1). Catalysed by NAD+ synthase (glutamine-hydrolysing): OBV_00090.
* Nicotinate D-ribonucleotide <=> Nicotinate. Nicotinate D-ribonucleotide + Diphosphate + ADP + Orthophosphate <=> Nicotinate + 5-Phospho-alpha-D-ribose 1-diphosphate + ATP + H2O + H+ (R01724, EC 6.3.4.21). Catalysed by nicotinate phosphoribosyltransferase: pncB (OBV_27750).
* Nicotinate D-ribonucleotide => Nicotinate D-ribonucleoside. Nicotinate D-ribonucleotide + H2O <=> Nicotinate D-ribonucleoside + Orthophosphate (R03346, EC 3.1.3.5). Catalysed by 5'-nucleotidase: nagD (OBV_04120); 5'-nucleotidase / UDP-sugar diphosphatase: OBV_26790.
* Nicotinate D-ribonucleoside <=> Nicotinate. Nicotinate D-ribonucleoside + Orthophosphate <=> Nicotinate + alpha-D-Ribose 1-phosphate + H+ (R02295, EC 2.4.2.1). Catalysed by purine-nucleoside phosphorylase: deoD (OBV_35900), deoD (OBV_37640).
* Deamino-NAD+ => Nicotinate D-ribonucleotide. Deamino-NAD+ + H2O <=> AMP + Nicotinate D-ribonucleotide (R03004, EC 3.6.1.22, 3.6.1.9). Catalysed by NAD+ diphosphatase: OBV_26620; nucleoside triphosphate diphosphatase: OBV_02700.
* NAD+ => Nicotinamide D-ribonucleotide. NAD+ + H2O <=> AMP + Nicotinamide D-ribonucleotide (R00103, EC 3.6.1.22, 3.6.1.9). Catalysed by NAD+ diphosphatase: OBV_26620; nucleoside triphosphate diphosphatase: OBV_02700.
* NAD+ => NADP+. ATP + NAD+ <=> ADP + NADP+ (R00104, EC 2.7.1.23). Catalysed by NAD+ kinase: ppnK (OBV_23590).
* NAD+ => Nicotinamide. NAD+ + Histone N6-acetyl-L-lysine + H2O <=> Nicotinamide + Histone-L-lysine + O-Acetyl-ADP-ribose + H+ (R10633, EC 2.3.1.286). Catalysed by NAD-dependent protein deacetylase/lipoamidase: OBV_29120.
* NAD+ => Nicotinamide. NAD+ + Protein N6-acetyl-L-lysine + H2O <=> Nicotinamide + Protein lysine + O-Acetyl-ADP-ribose + H+ (R10634, EC 2.3.1.286). Catalysed by NAD-dependent protein deacetylase/lipoamidase: OBV_29120.
* Nicotinamide D-ribonucleotide => Nicotinamide-beta-riboside. Nicotinamide D-ribonucleotide + H2O <=> Nicotinamide-beta-riboside + Orthophosphate (R02323, EC 3.1.3.5). Catalysed by 5'-nucleotidase: nagD; 5'-nucleotidase / UDP-sugar diphosphatase: OBV_26790.
* Nicotinamide-beta-riboside <=> Nicotinamide. Nicotinamide-beta-riboside + Orthophosphate <=> Nicotinamide + alpha-D-Ribose 1-phosphate (R02294, EC 2.4.2.1). Catalysed by purine-nucleoside phosphorylase: deoD.

Other genes on the map:
* nadD (OBV_29760): nicotinate-nucleotide adenylyltransferase

This pathway is Nicotinate and nicotinamide metabolism - Oscillibacter valericigenes.
KEGG pathway ova00760
Class: Metabolism > Metabolism of cofactors and vitamins
